RNA processing > RNA modification > mRNA methylation > N6-methyladenosine demethylation > demethylase (ALKBH10)
Calamus simplicifolius, MapMan bin assignment (PLAZA 5.0)

Identifier: 16.5.8.3.2
Parent bin: RNA processing > RNA modification > mRNA methylation > N6-methyladenosine demethylation

Genes assigned to this bin (3):
- CALSI_Maker00038288
- CALSI_Maker00041246
- CALSI_Maker00026137
